MapMan bin: Protein biosynthesis > organelle machinery > plastidial ribosome > small ribosomal subunit proteome > component psRPS7
Species: Cardamine hirsuta
Database: MapMan bin assignment (PLAZA 5.0)
Identifier: 17.7.2.2.7
Parent bin: Protein biosynthesis > organelle machinery > plastidial ribosome > small ribosomal subunit proteome

Genes assigned to this bin (2):
- CARHR282520
- CARHR282340
